# Carbohydrate metabolism > nucleotide sugar biosynthesis > UDP-N-acetylglucosamine biosynthesis

Organism: Phyllostachys edulis
Source: MapMan bin assignment (PLAZA 5.0)

Carbohydrate metabolism > nucleotide sugar biosynthesis > UDP-N-acetylglucosamine biosynthesis > de novo biosynthesis (11):
PH02Gene01768, PH02Gene09657, PH02Gene16603, PH02Gene16808, PH02Gene17665, PH02Gene22850, PH02Gene23572, PH02Gene27851, PH02Gene28115, PH02Gene32732, PH02Gene39415

Carbohydrate metabolism > nucleotide sugar biosynthesis > UDP-N-acetylglucosamine biosynthesis > salvage biosynthesis (7):
PH02Gene31960 PH02Gene49507 PH02Gene50814 PH02Gene09623 PH02Gene22551 PH02Gene15719 PH02Gene10124

Identifier: 3.13.9
Parent bin: Carbohydrate metabolism > nucleotide sugar biosynthesis
Child terms with annotated genes: Carbohydrate metabolism > nucleotide sugar biosynthesis > UDP-N-acetylglucosamine biosynthesis > de novo biosynthesis (11); Carbohydrate metabolism > nucleotide sugar biosynthesis > UDP-N-acetylglucosamine biosynthesis > salvage biosynthesis (7)
